Streptococcus dysgalactiae subsp. equisimilis MGCS36071
=======================================================

Carbohydrate-active enzymes of this genome, by CAZy family (locus or protein name [GenBank protein]).
Taxonomy ID: 119602
Lineage: cellular organisms; Bacteria; Bacillati; Bacillota; Bacilli; Lactobacillales; Streptococcaceae; Streptococcus; Streptococcus dysgalactiae group; Streptococcus dysgalactiae
Glycoside Hydrolases (GH) in 32 proteins; GlycosylTransferases (GT) in 16 proteins; Polysaccharide Lyases (PL) in 2 proteins; Carbohydrate Esterases (CE) in 2 proteins; Carbohydrate-Binding Modules (CBM) in 8 proteins

GH1
  ABVA61_07945 [XHV33633.1]
  ABVA61_06635 [XHV33381.1]
  ABVA61_03160 [XHV34626.1]
GH2
  ABVA61_07895 [XHV33623.1]
  ABVA61_07025 (UidA) [XHV33454.1]
GH3
  ABVA61_06990 [XHV33447.1]
GH13
  ABVA61_01835 [XHV34388.1]
  ABVA61_09105 [XHV33841.1]
  ABVA61_01315 (DexB) [XHV34299.1]
  ABVA61_02980 [XHV34593.1]
  ABVA61_10050 (TreC) [XHV34014.1]
GH23
  ABVA61_04980 [XHV34969.1]
GH25
  ABVA61_03330 [XHV34660.1]
GH32
  ABVA61_08970 [XHV33814.1]
GH35
  ABVA61_03630 [XHV34715.1]
GH38
  ABVA61_07965 [XHV33637.1]
GH73
  ABVA61_08930 [XHV33806.1]
  ABVA61_04295 [XHV34841.1]
  ABVA61_08765 [XHV33777.1]
  ABVA61_04300 [XHV34842.1]
GH77
  ABVA61_06495 (MalQ) [XHV33355.1]
GH84
  ABVA61_07950 [XHV33634.1]
GH88
  ABVA61_03480 [XHV34687.1]
GH92
  ABVA61_07935 [XHV33631.1]
GH125
  ABVA61_07960 [XHV33636.1]
GHnc
  ABVA61_10450 [XHV34086.1]
  ABVA61_01580 [XHV34349.1]
  ABVA61_05075 [XHV34986.1]
GT2
  ABVA61_02950 [XHV34588.1]
  ABVA61_03995 [XHV34783.1]
  ABVA61_04020 [XHV34788.1]
  ABVA61_04010 [XHV34786.1]
GT4
  ABVA61_04035 [XHV34791.1]
  ABVA61_02990 [XHV34595.1]
  ABVA61_03990 (Cps2T) [XHV34782.1]
  ABVA61_02985 [XHV34594.1]
GT5
  ABVA61_03835 (GlgA) [XHV34753.1]
GT28
  ABVA61_07540 [XHV33557.1]
GT35
  ABVA61_06490 (GlgP) [XHV33354.1]
GT51
  ABVA61_08245 (Pbp1A) [XHV33678.1]
  ABVA61_09900 (Pbp2A) [XHV33988.1]
  ABVA61_00770 (Pbp1B) [XHV34201.1]
GT119
  ABVA61_03365 [XHV34667.1]
  ABVA61_03715 [XHV34730.1]
PL12
  ABVA61_03460 [XHV34683.1]
CE4
  ABVA61_07095 [XHV33468.1]
CE9
  ABVA61_08415 (NagA) [XHV33711.1]
CBM34+GH13
  ABVA61_06545 [XHV33365.1]
CBM41+CBM41+CBM48+GH13
  ABVA61_01320 [XHV34300.1]
CBM41+CBM48+GH13
  ABVA61_03815 (PulA) [XHV35076.1]
CBM48+GH13
  ABVA61_03820 (GlgB) [XHV34750.1]
CBM50
  ABVA61_02720 [XHV34551.1]
CBM70+PL8
  ABVA61_03510 [XHV34693.1]